Organism: Natronincola peptidivorans. Proteins placed by automatic annotation (unreviewed entries).

Member: tRNA (guanine(46)-N(7))-methyltransferase (EC 2.1.1.33). Genes: trmB (SAMN05660297_01592, A0A1I0CD44)
  guanosine(46) in tRNA + S-adenosyl-L-methionine = N(7)-methylguanosine(46) in tRNA + S-adenosyl-L-homocysteine [RHEA:42708]

Pathway: N(7)-methylguanine-tRNA biosynthesis (trna modification) in Natronincola peptidivorans.
